Organism: Physcomitrium patens
Source: MapMan bin assignment (PLAZA 5.0)

Genes assigned to this bin (4):
LOC112293395, LOC112277324, LOC112273846, LOC112275991

MapMan bin: Solute transport > carrier-mediated transport > DMT superfamily > solute transporter (TPPT)
Identifier: 24.2.1.7
Parent bin: Solute transport > carrier-mediated transport > DMT superfamily
